One subsystem of 2838470.7 (emmamglass/ProbioticsAndWomensHealth), a genome-scale metabolic model of Candidatus Bacteroides intestinigallinarum: 6 reactions and 6 genes.
The model file names no subsystems; reactions are grouped by the subsystem or pathway that their identifiers have in BiGG, VMH, KEGG or MetaCyc, so a group may be only a fragment of its pathway.
Gene identifiers with a prefix, such as mzi:HWN40_06365, appear to be sequence matches in KEGG and can belong to other species.

- 2-Chloro-5-methyl-cis-dienelactone + H2O <=> 2-Chloro-5-methylmaleylacetate + H+ in the cytosol. Dienelactone Hydrolase (EC 3.1.1.45), encoded by mzi:HWN40_06365 or dpg:DESPIGER_0862 or thc:TCCBUS3UF1_17280 or llu:AKJ09_01258.
- 3-Chloro-2-methylmaleylacetate + H+ => 3-Chloro-2-methyldienelactone + H2O in the cytosol. Dienelactone Hydrolase (EC 3.1.1.45), encoded by mzi:HWN40_06365 or dpg:DESPIGER_0862 or thc:TCCBUS3UF1_17280 or llu:AKJ09_01258.
- Toluol + NADPH + O2 + H+ => o-Cresol + H2O + NADP in the cytosol. Toluene,NADPH:oxogen oxidoreductase (2-hydroxylating) (EC 1.14.13.7), encoded by aber:BSR55_16110.
- NADPH + O2 + H+ + o-Cresol => H2O + NADP + 3-Methylcatechol in the cytosol. o-Cresol,NADPH:oxogen oxidoreductase (2-hydroxylating) (EC 1.14.13.7), encoded by aber:BSR55_16110.
- 4-Methylmuconolactone => H+ + 3-Methyl-cis,cis-muconate in the cytosol. 4-Methylmuconolactone lyase (decyclizing) (EC 5.5.1.1, 5.5.1.7), encoded by rha:RHA1_ro02372.
- 3-Methyl-cis,cis-muconate + H+ <=> 3-Methylmuconolactone in the cytosol. muconate cycloisomerase (EC 5.5.1.1), encoded by rha:RHA1_ro02372.

Subsystem: Toluene degradation